SRR22360824_bin.21 (ParkinsonLab/Chicken_microbiome): 3,6-anhydro-alpha-L-galactopyranose degradation
Organism: Candidatus Gallimonas gallistercoris
3 reactions and 3 genes.

reaction | equation | compartment | EC | gene rule | PMID
ATP:2-dehydro-3-deoxy-D-gluconate 6-phosphotransferase | ATP + 2-keto-3-deoxygluconate => H+ + ADP + 2-Keto-3-deoxy-6-phosphogluconate | cytosol | 2.7.1.178, 2.7.1.45 | k141_22746_5784_6605 | -
2-Dehydro-3-deoxy-D-gluconate:NAD+ 5-oxidoreductase | NAD + 2-keto-3-deoxygluconate <=> H+ + NADH + 2,5-Diketo-3-deoxy-D-gluconate | cytosol | 1.1.1.125 | k141_119031_3548_2910 | -
ATP:2-dehydro-3-deoxy-D-gluconate 6-phosphotransferase | ATP + 2-keto-3-deoxygluconate => H+ + ADP + 2-Dehydro-3-deoxy-D-galactonate 6-phosphate | cytosol | 2.7.1.178, 2.7.1.45 | k141_86936_532_1860 | -